MapMan bin: External stimuli response > salinity > SOS (Salt Overly Sensitive) signalling pathway > regulatory factor (SOS5)
Species: Ananas comosus
Database: MapMan bin assignment (PLAZA 5.0)
Identifier: 26.6.1.4
Parent bin: External stimuli response > salinity > SOS (Salt Overly Sensitive) signalling pathway

Genes assigned to this bin (2):
- Aco010829
- Aco015458
